tetrahydrofolate biosynthesis I

Organism: Lactuca sativa
Source: LettuceCyc enzyme list, placed on PMN pathways by enzyme name (computationally predicted pathway/genome database)

Steps:
1. (7,8-dihydropterin-6-yl)methyl diphosphate + 4-aminobenzoate => 7,8-dihydropteroate + diphosphate (EC 2.5.1.15; H2PTEROATESYNTH-RXN)
   enzyme: dihydropteroate synthase, encoded by LSAT_1_V5_GN_3_53701
2. L-glutamate + 7,8-dihydropteroate + ATP => H+ + 7,8-dihydrofolate monoglutamate + phosphate + ADP (EC 6.3.2.12; DIHYDROFOLATESYNTH-RXN)
   enzyme: dihydrofolate synthetase, encoded by LSAT_1_V5_GN_2_134221
3. a 7,8-dihydrofolate + NADPH + H+ => a tetrahydrofolate + NADP+ (EC 1.5.1.3; DIHYDROFOLATEREDUCT-RXN)
   enzyme: dihydrofolate reductase, encoded by LSAT_1_V5_GN_4_185241, LSAT_1_V5_GN_5_119401, LSAT_1_V5_GN_4_93741, LSAT_1_V5_GN_1_2461, LSAT_1_V5_GN_9_108200

Genes (7): LSAT_1_V5_GN_3_53701, LSAT_1_V5_GN_2_134221, LSAT_1_V5_GN_4_185241, LSAT_1_V5_GN_5_119401, LSAT_1_V5_GN_4_93741, LSAT_1_V5_GN_1_2461, LSAT_1_V5_GN_9_108200

Identifier: PWY-6614
Synonyms: folic acid biosynthesis I; folate biosynthesis I; THF biosynthesis I
Pathway class: Folate Biosynthesis
Linked pathways: 5,6,7,8-tetrahydrofolate -> folate polyglutamylation; (7,8-dihydropterin-6-yl)methyl diphosphate -> 6-hydroxymethyl-dihydropterin diphosphate biosynthesis I; 4-aminobenzoate -> 4-aminobenzoate biosynthesis; a tetrahydrofolate -> folate polyglutamylation
Evidence in the reference record: experimental

Summary (from the reference record of this pathway):
General Background Tetrahydrofolate (vitamin B9) and its derivatives, commonly termed folates, are essential cofactors that facilitate the transfer of one-carbon units from donor molecules into important biosynthetic pathways leading to methionine, purine, and pyrimidine biosynthesis. Folates also mediate the interconversion of serine and glycine, play a role in histidine catabolism [PMID 11001804], and in plants are also involved in photorespiration, amino acid metabolism and chloroplastic protein biosynthesis [PMID 11960743] [PMID 12644692]. Folates are abundant in green leaves, and folic acid was initially isolated from a large amount (four tons) of spinach leaves. The name folate is derived from the Latin folium (leaf) [PMID 3067148]. Folates are modified by the addition of glutamate moieties conjugated one to another via a series of γ-glutamyl links to form an oligo-γ-glutamyl tail. The polyglutamylated forms are usually preferred by the enzymes that use folates since the turnover rate of those compounds is markedly increased [PMID 9190084]. In addition, in eukaryotic cells the glutamylated forms of folate facilitate the retention of the vitamin within the cell and its subcellular compartments [PMID 1916088]. The product of this pathway, tetrahydropteroyl mono-L-glutamate (tetrahydropteroylmonoglutamate, H4PteGlu1, THF), is merely the parent structure of this large family of coenzymes. Members of the family differ in the oxidation state of the pteridine ring, the character of the one-carbon substituent at the N5 and N10 positions (see folate transformations I), and the number of conjugated glutamate residues (see folate polyglutamylation). About This Pathway This pathway for the de novo biosynthesis of folates is found in bacteria, fungi, and plants. Folates are tripartite molecules and are made up of a pterin, 4-aminobenzoate and L-glutamate moieties. The first two are synthesized from GTP and chorismate, respectively (see pathway 6-hydroxymethyl-dihydropterin diphosphate biosynthesis I for the biosynthesis of the former). The consecutive action of the FolK, FolP, FolC, and FolA enzymes finally produces the final product, tetrahydropteroyl mono-L-glutamate [PMID 12039964]. In plants the pterin moiety is formed from GTP in the cytosol, which couples to pABA (synthesized in plastids) in mitochondria followed by subsequent glutamylation and reduction steps which may take place in cytosol, mitochondria and plastids [PMID 11960743, 11752472]. The recent discovery that folylpolyglutamate synthases are present in cytosol, mitochondria and plastids with each of them encoded by a different gene in Arabidopsis thaliana [PMID 11752472] points to the fact that at least parts of the pathway can be carried out independently in those compartments. In addition to the de novo pathway, many organisms also possess salvage pathways that are used to re-synthesize tetrahydrofolate from breakdown products of folates in the cell, such as 5 or 10-formyl-tetrahydrofolate. About Folates In Animals While plants and many microorganisms can synthesize folate coenzymes by the de novo synthesis pathway, vertebrates are absolutely dependent on nutritional sources, making folate a vitamin. Food folates exist mainly as N5-methyl-tetrahydropteroyl mono-L-glutamate (5-methyl-H4PteGlun) and 10-formyl-tetrahydrofolate mono-L-glutamate (formyl-H4PteGlun) [PMID 405403]. Polyglutamyl folates are hydrolyzed to folylmonoglutamates by γ-glutamyl hydrolase, and metabolized within the enterocyte into 5-methyl-H4PteGlu1. This monoglutamyl folate coenzyme is the plasma form of the vitamin [PMID 13906633, 2736319], and is transported to peripheral tissues where it is demethylated by the vitamin B12-dependent folylpolyglutamate γ-glutamyl hydrolase to monoglutamyl tetrahydrofolate (H4PteGlu1). Insufficient supply of the vitamin in vertebrates leads to anemia in adults, and has been shown to cause neural tube malformation in human embryos [PMID 11744531]. In addition, folate defficiency has been linked to a number of other birth defects, several types of cancer, dementia, affective disorders, Down's syndrom, and serious conditions affecting pregnancy outcome (for a review, see [PMID 11001804]).
